Organism: Zea mays M37W
Source: MaizeGDB_E2P2_M37W E2P2 pathway table (computationally predicted pathway/genome database)

Reactions in order:
1. 2 glutathione + hydrogen peroxide => glutathione disulfide + 2 H2O (EC 1.11.1.9)
   enzyme: glutathione peroxidase, encoded by Zm00032ab016690, Zm00032ab076890, Zm00032ab192990, Zm00032ab411110, Zm00032ab448890
   follows step 3
2. 2 glutathione + a hydroperoxy-fatty-acyl-[lipid] => glutathione disulfide + a hydroxy-fatty-acyl-[lipid] + H2O (EC 1.11.1.12)
   enzyme: phospholipid-hydroperoxide glutathione peroxidase, encoded by Zm00032ab076890, Zm00032ab192990, Zm00032ab290100, Zm00032ab448890
   follows step 3
3. glutathione disulfide + NADPH + H+ => 2 glutathione + NADP+ (EC 1.8.1.7)
   enzyme: glutathione-disulfide reductase, encoded by Zm00032ab005290, Zm00032ab267590, Zm00032ab447080
   follows step 1

Genes (9): Zm00032ab016690, Zm00032ab076890, Zm00032ab192990, Zm00032ab411110, Zm00032ab448890, Zm00032ab290100, Zm00032ab005290, Zm00032ab267590, Zm00032ab447080

This is the pathway glutathione-peroxide redox reactions

Identifier: PWY-4081
Pathway class: Reductant Biosynthesis
Evidence in the reference record: computational

Summary (from the reference record of this pathway):
General background: Within their life cycle plants are constantly confronted with the production of reactive oxygen species (ROS) generated in several metabolic processes such as photosynthesis and respiration. Plants have developed a sophisticated defense system including non-enzymatic and highly efficient enzymatic mechanisms to be protected from oxidative damage [PMID 11867229]. Thiols such as the main thiol and reductant in plants glutathione are involved in the detoxification of ROS and related stress factors maintaining the redox balance of the cell (see γ-glutamyl cycle). About the pathway: This pathway shows the reduction of various molecules such as peroxides, or protein-disulfides that are formed from two molecules of glutathione (GSH) and are condensed into the oxidized form of glutathione disulfide (GSSG). The Arabidopsis genome contains a small group of 8 genes encoding for glutathione peroxidases (GLX1-8) which have been shown to be expressed in various cell compartments [PMID 14617062] [PMID 17096689]. Amongst those GLX6 has been demonstrated to catalyze the reduction of hydroperoxides of phospholipids, hence acting as a phospholipid hydroperoxide glutathione peroxidase (PHGPX) (EC 1.11.1.12) in both mitochondria and cytosol [PMID 9511228] [PMID 14617062]. The exact molecular function of most of the remaining glutathione peroxidases remain to be experimentally verified, but it has been suggested that those isoenzymes may function to detoxify hydrogen peroxide using thioredoxin instead of glutathione [PMID 17096689]. The back reaction from GSSG to GSH is catalyzed by glutathione reductase. The gene encoding this enzyme has been identified and characterized in Arabidopsis thaliana. Genomic southern analysis indicates that GR exists as a single copy gene in Arabidopsis thaliana.
